Ribosome 50S subunit in Thermoanaerobacter italicus Ab9

Genome GCF_000025645.1 (Clostridia); 32 of 33 orthologous groups present.

- RplA, Ribosomal protein L1 (COG0081): THIT_RS09980 (WP_012995924.1, 230 aa)
- RplB, Ribosomal protein L2 (COG0090): THIT_RS09905 (WP_012995908.1, 275 aa)
- RplC, Ribosomal protein L3 (COG0087): THIT_RS09925 (WP_012995913.1, 210 aa)
- RplD, Ribosomal protein L4 (COG0088): THIT_RS09920 (WP_012995912.1, 206 aa)
- RplE, Ribosomal protein L5 (COG0094): THIT_RS09855 (WP_012995900.1, 179 aa)
- RplF, Ribosomal protein L6P/L9E (COG0097): THIT_RS09840 (WP_012995897.1, 180 aa)
- RplI, Ribosomal protein L9 (COG0359): THIT_RS11865 (WP_012996258.1, 147 aa)
- RplJ, Ribosomal protein L10 (COG0244): THIT_RS09975 (WP_012995923.1, 177 aa)
- RplK, Ribosomal protein L11 (COG0080): THIT_RS09985 (WP_012995925.1, 140 aa)
- RplL, Ribosomal protein L7/L12 (COG0222): THIT_RS09970 (WP_012995922.1, 125 aa)
- RplM, Ribosomal protein L13 (COG0102): THIT_RS09745 (WP_012995882.1, 143 aa)
- RplN, Ribosomal protein L14 (COG0093): THIT_RS09865 (WP_012995902.1, 122 aa)
- RplO, Ribosomal protein L15 (COG0200): THIT_RS09825 (WP_012995894.1, 147 aa)
- RplP, Ribosomal protein L16/L10AE (COG0197): THIT_RS09880 (WP_012995905.1, 144 aa)
- RplQ, Ribosomal protein L17 (COG0203): THIT_RS09770 (WP_003868588.1, 112 aa)
- RplR, Ribosomal protein L18 (COG0256): THIT_RS09835 (WP_028991963.1, 121 aa)
- RplS, Ribosomal protein L19 (COG0335): THIT_RS06240 (WP_012995306.1, 114 aa)
- RplT, Ribosomal protein L20 (COG0292): THIT_RS07570 (WP_009052579.1, 119 aa)
- RplU, Ribosomal protein L21 (COG0261): THIT_RS04260 (WP_012994934.1, 104 aa)
- RplV, Ribosomal protein L22 (COG0091): THIT_RS09890 (WP_012995907.1, 111 aa)
- RplW, Ribosomal protein L23 (COG0089): THIT_RS09915 (WP_012995911.1, 97 aa)
- RplX, Ribosomal protein L24 (COG0198): THIT_RS09860 (WP_173571593.1, 102 aa)
- RplY, Ribosomal protein L25 (general stress protein Ctc) (COG1825): THIT_RS08900 (WP_012995746.1, 202 aa)
- RpmA, Ribosomal protein L27 (COG0211): THIT_RS04270 (WP_012994936.1, 95 aa)
- RpmB, Ribosomal protein L28 (COG0227): THIT_RS06480 (WP_012995351.1, 62 aa)
- RpmC, Ribosomal protein L29 (COG0255): THIT_RS09875 (WP_012995904.1, 69 aa)
- RpmE, Ribosomal protein L31 (COG0254): THIT_RS00650 (WP_003867319.1, 69 aa)
- RpmF, Ribosomal protein L32 (COG0333): THIT_RS06405 (WP_012995336.1, 60 aa)
- RpmG, Ribosomal protein L33 (COG0267): THIT_RS12290 (WP_004402360.1, 49 aa)
- RpmH, Ribosomal protein L34 (COG0230): THIT_RS11995 (WP_012996282.1, 44 aa)
- RpmI, Ribosomal protein L35 (COG0291): THIT_RS07575 (WP_003867239.1, 65 aa)
- RpmJ, Ribosomal protein L36 (COG0257): THIT_RS09795 (WP_002509257.1, 37 aa)
Not found in this genome: RpmD (COG1841)
